L-valine biosynthesis in Chiloscyllium punctatum

Class: Amino-acid biosynthesis. Proteins placed by automatic annotation (unreviewed entries).

Other members. Genes: chiPu_0032927 (A0A401U0L6)
